MapMan bin: Nutrient uptake > phosphorus assimilation
Species: Ceratophyllum demersum
Database: MapMan bin assignment (PLAZA 5.0)
Identifier: 25.3
Parent bin: Nutrient uptake
Child terms with annotated genes: Nutrient uptake > phosphorus assimilation > phosphate signalling (8); Nutrient uptake > phosphorus assimilation > phosphate uptake (19); Nutrient uptake > phosphorus assimilation > phosphate homeostasis (4)

Nutrient uptake > phosphorus assimilation > phosphate signalling (8):
CDE04G2593, CDE04G1804, CDE05G1485, CDE05G2633, CDE03G0184, CDE04G0297, CDE06G0729, CDE06G2091

Nutrient uptake > phosphorus assimilation > phosphate uptake (19):
CDE02G0438, CDE02G1014, CDE02G2344, CDE02G2498, CDE02G2666, CDE02G4261, CDE04G1926, CDE06G0658, CDE06G0819, CDE06G1378, CDE06G1976, CDE06G2388, CDE06G2394, CDE06G2724, CDE07G0128, CDE07G0571, CDE07G1540, CDE08G0680, CDE08G1418

Nutrient uptake > phosphorus assimilation > phosphate homeostasis (4):
CDE05G0613, CDE05G2518, CDE07G0225, CDE08G1096
